MapMan bin: External stimuli response > light > red/far red light > phytochrome signalling > regulatory protein *(TZP)
Species: Solanum tuberosum
Database: MapMan bin assignment (Mercator4 v7, UniTato)
Identifier: 26.1.1.2.5
Parent bin: External stimuli response > light > red/far red light > phytochrome signalling

Genes assigned to this bin (1):
- Soltu.DM.09G025800
